A KEGG organism pathway
Organism: Chryseobacterium gleum (Prokaryotes > Bacteria > Bacteroidota > Chryseobacterium)
Projected from a reference pathway through KEGG orthologs, so not all of it need apply to this organism.

## Reaction sequence 1
(1) L-Methionine => S-Adenosyl-L-methionine. Orthophosphate + Diphosphate + S-Adenosyl-L-methionine <=> ATP + L-Methionine + H2O (R00177, EC 2.5.1.6). Catalysed by S-adenosylmethionine synthetase: metK (NCTC11432_03000).
(2) S-Adenosyl-L-methionine => S-Adenosyl-L-homocysteine. S-Adenosyl-L-methionine + DNA cytosine <=> S-Adenosyl-L-homocysteine + 5-Methylcytosine in DNA (R04858, EC 2.1.1.37). Catalysed by DNA (cytosine-5)-methyltransferase 1: haeIIIM (NCTC11432_01368), bspRIM (NCTC11432_02756).
(3) S-Adenosyl-L-homocysteine => L-Homocysteine. S-Adenosyl-L-homocysteine + H2O <=> Adenosine + L-Homocysteine (R00192, EC 3.13.2.1). Catalysed by adenosylhomocysteinase: ahcY (NCTC11432_01934).
(4) L-Serine + L-Homocysteine => L-Cystathionine. L-Serine + L-Homocysteine <=> L-Cystathionine + H2O (R01290, EC 4.2.1.22). Catalysed by cystathionine beta-synthase: cbs_1 (NCTC11432_00875), cbs_2 (NCTC11432_02025).

## Reaction sequence 2
(1) L-Serine <=> O-Acetyl-L-serine. L-Serine + Acetyl-CoA <=> O-Acetyl-L-serine + CoA (R00586, EC 2.3.1.30). Catalysed by serine O-acetyltransferase: cysE_1 (NCTC11432_00797), cysE_2 (NCTC11432_03650).
(2) O-Acetyl-L-serine + Hydrogen sulfide => L-Cysteine. O-Acetyl-L-serine + Hydrogen sulfide <=> L-Cysteine + Acetate (R00897, EC 2.5.1.47). Catalysed by cysteine synthase: cysK (NCTC11432_00798).

## Reaction sequence 3 (genes listed for only part of it)
(1) L-Aspartate => 4-Phospho-L-aspartate. ATP + L-Aspartate <=> ADP + 4-Phospho-L-aspartate (R00480, EC 2.7.2.4). Catalysed by aspartate kinase: lysC_1 (NCTC11432_00541), lysC_2 (NCTC11432_02008); bifunctional aspartokinase / homoserine dehydrogenase 1: thrA_1 (NCTC11432_02534), thrA_2 (NCTC11432_03865).
(2) 4-Phospho-L-aspartate => L-Aspartate 4-semialdehyde. L-Aspartate 4-semialdehyde + Orthophosphate + NADP+ <=> 4-Phospho-L-aspartate + NADPH + H+ (R02291, EC 1.2.1.11). Catalysed by aspartate-semialdehyde dehydrogenase: asd (NCTC11432_03618).
(3) L-Aspartate 4-semialdehyde <=> L-Homoserine. L-Homoserine + NAD+ <=> L-Aspartate 4-semialdehyde + NADH + H+ (R01773, EC 1.1.1.3). Catalysed by bifunctional aspartokinase / homoserine dehydrogenase 1: thrA_1, thrA_2. Alternatively: L-Homoserine + NADP+ <=> L-Aspartate 4-semialdehyde + NADPH + H+ (R01775, EC 1.1.1.3). Catalysed by bifunctional aspartokinase / homoserine dehydrogenase 1: thrA_1, thrA_2.
(4) L-Homoserine <=> O-Succinyl-L-homoserine. Succinyl-CoA + L-Homoserine <=> CoA + O-Succinyl-L-homoserine (R01777, EC 2.3.1.46). Catalysed by homoserine O-acetyltransferase/O-succinyltransferase: metX (NCTC11432_03864).
(5) O-Succinyl-L-homoserine => L-Cystathionine. Reaction R03260. No gene is listed for this step.
(6) From the product of step 3: L-Homoserine => O-Phospho-L-homoserine. ATP + L-Homoserine <=> ADP + O-Phospho-L-homoserine (R01771, EC 2.7.1.39). Catalysed by homoserine kinase: thrB (NCTC11432_02535).
(7) O-Phospho-L-homoserine => L-Cystathionine. Reaction R13363. No gene is listed for this step.
(8) L-Cystathionine => L-Homocysteine. Reaction R01286. No gene is listed for this step.
(9) L-Homocysteine => L-Methionine. 5-Methyltetrahydrofolate + L-Homocysteine <=> Tetrahydrofolate + L-Methionine (R00946, EC 2.1.1.13). Catalysed by 5-methyltetrahydrofolate--homocysteine methyltransferase: metH_1 (NCTC11432_03867), metH_2 (NCTC11432_03869). Alternatively: 5-Methyltetrahydropteroyltri-L-glutamate + L-Homocysteine <=> Tetrahydropteroyltri-L-glutamate + L-Methionine (R04405, EC 2.1.1.14). Catalysed by 5-methyltetrahydropteroyltriglutamate--homocysteine methyltransferase: metE (NCTC11432_00255).

## Further reactions
  S-Adenosyl-L-methionine => S-Adenosylmethioninamine. S-Adenosyl-L-methionine + H+ <=> S-Adenosylmethioninamine + CO2 (R00178, EC 4.1.1.50). Catalysed by S-adenosylmethionine decarboxylase: speH (NCTC11432_03828).
  S-Adenosylmethioninamine => 5'-Methylthioadenosine. S-Adenosylmethioninamine + Putrescine <=> 5'-Methylthioadenosine + Spermidine (R01920, EC 2.5.1.16). Catalysed by spermidine synthase: speE (NCTC11432_03832).
  5'-Methylthioadenosine => 5-Methylthio-D-ribose. 5'-Methylthioadenosine + H2O <=> Adenine + 5-Methylthio-D-ribose (R01401, EC 3.2.2.9). Catalysed by adenosylhomocysteine nucleosidase: mtnN_1 (NCTC11432_00663).
  S-Adenosyl-L-homocysteine => S-Ribosyl-L-homocysteine. S-Adenosyl-L-homocysteine + H2O <=> S-Ribosyl-L-homocysteine + Adenine (R00194, EC 3.2.2.9). Catalysed by adenosylhomocysteine nucleosidase: mtnN_1.
  L-Cystathionine <=> L-Cysteine. L-Cystathionine + H2O <=> L-Cysteine + Ammonia + 2-Oxobutanoate (R01001, EC 4.4.1.1). Catalysed by cystathionine gamma-lyase: metC (NCTC11432_02082).
  L-Methionine => Methanethiol. L-Methionine + H2O <=> Methanethiol + Ammonia + 2-Oxobutanoate (R00654, EC 4.4.1.11). Catalysed by methionine-gamma-lyase: mccB (NCTC11432_05148).
  L-Homoserine => O-Acetyl-L-homoserine. Acetyl-CoA + L-Homoserine <=> CoA + O-Acetyl-L-homoserine (R01776, EC 2.3.1.31). Catalysed by homoserine O-acetyltransferase/O-succinyltransferase: metX.
  2-Oxobutanoate <=> (S)-2-Aminobutanoate. (S)-2-Aminobutanoate + 2-Oxoglutarate <=> 2-Oxobutanoate + L-Glutamate (R10991, EC 2.6.1.42). Catalysed by branched-chain amino acid aminotransferase: ilvK (NCTC11432_00293), ilvE (NCTC11432_05099).
  O-Succinyl-L-homoserine => L-Homocysteine. O-Succinyl-L-homoserine + Hydrogen sulfide <=> L-Homocysteine + Succinate (R01288, EC 2.5.1.-). Catalysed by O-succinylhomoserine sulfhydrylase: metZ (NCTC11432_03866).
  L-Cysteine <=> Pyruvate. L-Cysteine + H2O <=> Hydrogen sulfide + Pyruvate + Ammonia (R00782, EC 4.4.1.1). Catalysed by cystathionine gamma-lyase: metC.
  3-Sulfino-L-alanine => 3-Sulfinylpyruvate. 3-Sulfino-L-alanine + 2-Oxoglutarate <=> 3-Sulfinylpyruvate + L-Glutamate (R02619, EC 2.6.1.1). Catalysed by aspartate aminotransferase: NCTC11432_00313, NCTC11432_00894, aspC (NCTC11432_02484).
  Mercaptopyruvate => Pyruvate. Mercaptopyruvate + Thioredoxin <=> Hydrogen sulfide + Pyruvate + Thioredoxin disulfide (R03105, EC 2.8.1.2). Catalysed by thiosulfate/3-mercaptopyruvate sulfurtransferase: sseA (NCTC11432_03407).
  L-Cysteine <=> Mercaptopyruvate. L-Cysteine + 2-Oxoglutarate <=> Mercaptopyruvate + Glutamate (R00896, EC 2.6.1.1). Catalysed by aspartate aminotransferase: NCTC11432_00313, NCTC11432_00894, aspC.
  L-Cysteate <=> 3-Sulfopyruvate. L-Cysteate + 2-Oxoglutarate <=> 3-Sulfopyruvate + L-Glutamate (R02433, EC 2.6.1.1). Catalysed by aspartate aminotransferase: NCTC11432_00313, NCTC11432_00894, aspC.
  L-Cystine => Thiocysteine. L-Cystine + H2O <=> Pyruvate + Ammonia + Thiocysteine (R02408, EC 4.4.1.1). Catalysed by cystathionine gamma-lyase: metC.
  L-Serine => Dehydroalanine. L-Serine <=> Dehydroalanine + H2O (R00590, EC 4.3.1.17). Catalysed by L-serine dehydratase: sdaB (NCTC11432_05073).
  O-Phospho-L-serine <=> 3-Phosphonooxypyruvate. O-Phospho-L-serine + 2-Oxoglutarate <=> 3-Phosphonooxypyruvate + L-Glutamate (R04173, EC 2.6.1.52). Catalysed by phosphoserine aminotransferase: serC (NCTC11432_00304).
  3-Phosphonooxypyruvate <=> 3-Phospho-D-glycerate. 3-Phospho-D-glycerate + NAD+ <=> 3-Phosphonooxypyruvate + NADH + H+ (R01513, EC 1.1.1.95). Catalysed by D-3-phosphoglycerate dehydrogenase / 2-oxoglutarate reductase: serA_1 (NCTC11432_00303), serA_2 (NCTC11432_03011), serA_3 (NCTC11432_05309).
  O-Phospho-L-serine => L-Cysteine. O-Phospho-L-serine + Hydrogen sulfide <=> L-Cysteine + Orthophosphate (R07274, EC 2.5.1.47). Catalysed by cysteine synthase: cysK.
  L-Methionine S-oxide => L-Methionine. L-Methionine + Thioredoxin disulfide + H2O <=> L-Methionine S-oxide + Thioredoxin (R02025, EC 1.8.4.14). Catalysed by L-methionine (R)-S-oxide reductase: msrC (NCTC11432_05035).
  (2R)-3-Sulfolactate <=> 3-Sulfopyruvate. (2R)-3-Sulfolactate + NAD+ <=> 3-Sulfopyruvate + NADH + H+ (R07136, EC 1.1.1.37). Catalysed by malate dehydrogenase: mdh (NCTC11432_02105).

## Compounds on the reference map, across all species
S-Adenosyl-L-methionine; S-Adenosyl-L-homocysteine; Pyruvate; L-Alanine; L-Aspartate; Glutathione; Sulfate; L-Serine; L-Methionine; Sulfite; L-Cysteine; 2-Oxobutanoate; L-Homocysteine; 5'-Methylthioadenosine; 3-Phospho-D-glycerate; L-Homoserine; Hydrogen sulfide; Methanethiol; L-Aspartate 4-semialdehyde; L-Cystine; L-Cysteate; 3-Sulfino-L-alanine; D-Cysteine; Mercaptopyruvate; O-Acetyl-L-serine; O-Phospho-L-serine; O-Acetyl-L-homoserine; O-Succinyl-L-homoserine; S-Adenosylmethioninamine; 4-Methylthio-2-oxobutanoic acid; 1-Aminocyclopropane-1-carboxylate; L-Homocystine; Thiocysteine; Dehydroalanine; L-Cystathionine; (S)-2-Aminobutanoate; L-Methionine S-oxide; 4-Phospho-L-aspartate; 5-Methylthio-D-ribose; N-Formylmethionine; 3-Phosphonooxypyruvate; S-Inosyl-L-homocysteine; S-Ribosyl-L-homocysteine; S-Methyl-5-thio-D-ribose 1-phosphate; S-Methyl-5-thio-D-ribulose 1-phosphate; Nicotianamine; Aminoacyl-L-methionine; S-Glutathionyl-L-cysteine; 3-Sulfinylpyruvate; 3-Sulfopyruvate; 3-Mercaptolactate; S-Sulfo-L-cysteine; Ethylene; 3-(Methylthio)propanoate; Sulfur dioxide; 1-Deoxy-D-xylulose 5-phosphate; HSO3-; (S)-3-Sulfolactate; (2R)-3-Sulfolactate; 1,2-Dihydroxy-5-(methylthio)pent-1-en-3-one; 2,3-Diketo-5-methylthiopentyl-1-phosphate; 2-Hydroxy-3-keto-5-methylthiopentenyl-1-phosphate; N-Acyl-L-homoserine lactone; 5'-S-Methyl-5'-thioinosine; gamma-L-Glutamyl-L-2-aminobutyrate; Ophthalmate; S-Methyl-1-thio-D-xylulose 5-phosphate

Name of this pathway: Cysteine and methionine metabolism - Chryseobacterium gleum
KEGG pathway cgle00270
Class: Metabolism > Amino acid metabolism

Cysteine and methionine are sulfur-containing amino acids. Cysteine is synthesized from serine through different pathways in different organism groups. In bacteria and plants, cysteine is converted from serine (via acetylserine) by transfer of hydrogen sulfide. In animals, methionine-derived homocysteine is used as sulfur source and its condensation product with serine (cystathionine) is converted to cysteine. Cysteine is metabolized to pyruvate in multiple routes. Methionine is an essential amino acid, which animals cannot synthesize. In bacteria and plants, methionine is synthesized from aspartate. S-Adenosylmethionine (SAM), synthesized from methionine and ATP, is a methyl group donor in many important transfer reactions including DNA methylation for regulation of gene expression. SAM may also be used to regenerate methionine in the methionine salvage pathway.

## Modules complete in this genome
  Cysteine biosynthesis, serine => cysteine (M00021)
  Methionine degradation (M00035)
  Cysteine biosynthesis, homocysteine + serine => cysteine (M00338)

## Related pathways
  Glycolysis / Gluconeogenesis; Alanine, aspartate and glutamate metabolism; Glycine, serine and threonine metabolism; Valine, leucine and isoleucine biosynthesis; Taurine and hypotaurine metabolism; Glutathione metabolism; Pyruvate metabolism; Propanoate metabolism; Pantothenate and CoA biosynthesis; Terpenoid backbone biosynthesis; Sulfur metabolism
